Pathway: Sphingolipid metabolism - Protobothrops mucrosquamatus (Taiwan habu)
KEGG pathway pmur00600
Organism: Protobothrops mucrosquamatus (Taiwan habu) (Eukaryotes > Animals > Reptiles > Squamata)
Genes are placed on KEGG's reference pathway by orthology. The organism may not use every step.
Class: Metabolism > Lipid metabolism

## Sphingosine biosynthesis (module M00099, complete in this genome)
1. Palmitoyl-CoA => 3-Dehydrosphinganine. Palmitoyl-CoA + L-Serine <=> 3-Dehydrosphinganine + CoA + CO2 (R01281, EC 2.3.1.50). Catalysed by serine palmitoyltransferase: SPTLC2 (107284544), SPTLC3 (107293250), SPTLC1 (107293301).
2. 3-Dehydrosphinganine => Sphinganine. Sphinganine + NADP+ <=> 3-Dehydrosphinganine + NADPH + H+ (R02978, EC 1.1.1.102). Catalysed by 3-dehydrosphinganine reductase: KDSR (107283581).
3. Sphinganine => Dihydroceramide. Acyl-CoA + Sphinganine <=> CoA + Dihydroceramide (R06517, EC 2.3.1.291, 2.3.1.297, 2.3.1.298, 2.3.1.299). Catalysed by sphingoid base N-stearoyltransferase: CERS1 (107282886); sphingoid base N-palmitoyltransferase: CERS6 (107287846), CERS5 (107302713); very-long-chain ceramide synthase: 107291598, CERS2 (107292912); very-long-chain ceramide synthase / ultra-long-chain ceramide synthase: CERS3 (107283879).
4. Dihydroceramide => N-Acylsphingosine. Dihydroceramide + 2 Ferrocytochrome b5 + Oxygen + 2 H+ <=> N-Acylsphingosine + 2 Ferricytochrome b5 + 2 H2O (R06519, EC 1.14.19.17). Catalysed by sphingolipid 4-desaturase/C4-monooxygenase: DEGS2 (107291367), DEGS1 (107292031).
5. N-Acylsphingosine => Sphingosine. N-Acylsphingosine + H2O <=> Fatty acid + Sphingosine (R01494, EC 3.5.1.23). Catalysed by alkaline ceramidase: ACER2 (107295774), 107297440; acid ceramidase: ASAH1 (107301677); neutral ceramidase: ASAH2 (107293836).

## Lactosylceramide biosynthesis (module M00066, complete in this genome)
1. N-Acylsphingosine => Glucosylceramide. UDP-glucose + N-Acylsphingosine <=> UDP + Glucosylceramide (R01497, EC 2.4.1.80). Catalysed by ceramide glucosyltransferase: UGCG (107290335).
2. Glucosylceramide => Lactosylceramide. Glucosylceramide + UDP-alpha-D-galactose <=> Lactosylceramide + UDP (R03354, EC 2.4.1.274). Catalysed by beta-1,4-galactosyltransferase 6: B4GALT6 (107292806); beta-1,4-galactosyltransferase 5: B4GALT5 (107290823).

## Sphingosine degradation (module M00100, complete in this genome)
1. Sphingosine => Sphingosine 1-phosphate. Sphingosine + ATP <=> Sphingosine 1-phosphate + ADP (R01926, EC 2.7.1.91). Catalysed by sphingosine kinase: SPHK2 (107283100), SPHK1 (107290062).
2. Sphingosine 1-phosphate => Ethanolamine phosphate. Sphingosine 1-phosphate <=> Ethanolamine phosphate + Hexadecenal (R06516, EC 4.1.2.27). Catalysed by sphinganine-1-phosphate aldolase: SGPL1 (107292169).

## Sulfoglycolipids biosynthesis, ceramide/1-alkyl-2-acylglycerol => sulfatide/seminolipid (module M00067, complete in this genome)
1. N-Acylsphingosine => Galactosylceramide. UDP-alpha-D-galactose + N-Acylsphingosine <=> UDP + Galactosylceramide (R01500, EC 2.4.1.47). Catalysed by ceramide galactosyltransferase: UGT8 (107296372).
2. Galactosylceramide => Sulfatide. 3'-Phosphoadenylyl sulfate + Galactosylceramide <=> Adenosine 3',5'-bisphosphate + Sulfatide (R04017, EC 2.8.2.11). Catalysed by galactosylceramide sulfotransferase: GAL3ST1 (107285485).
3. New starting compound: 1-Alkyl-2-acylglycerol => Galactosyl-1-alkyl-2-acylglycerol. 1-Alkyl-2-acylglycerol + UDP-alpha-D-galactose <=> Galactosyl-1-alkyl-2-acylglycerol + UDP (R10804, EC 2.4.1.47). Catalysed by ceramide galactosyltransferase: UGT8.
4. Galactosyl-1-alkyl-2-acylglycerol => Seminolipid. 3'-Phosphoadenylyl sulfate + Galactosyl-1-alkyl-2-acylglycerol <=> Adenosine 3',5'-bisphosphate + Seminolipid (R10805, EC 2.8.2.11). Catalysed by galactosylceramide sulfotransferase: GAL3ST1.

## Further reactions
  Dihydroceramide => Sphinganine. Dihydroceramide + H2O <=> Fatty acid + Sphinganine (R06518, EC 3.5.1.23). Catalysed by dihydroceramidase: ACER3 (107298307); acid ceramidase: ASAH1; neutral ceramidase: ASAH2.
  Sphinganine => Sphinganine 1-phosphate. ATP + Sphinganine <=> ADP + Sphinganine 1-phosphate (R02976, EC 2.7.1.91). Catalysed by sphingosine kinase: SPHK2, SPHK1.
  Sphinganine 1-phosphate => Ethanolamine phosphate. Sphinganine 1-phosphate <=> Ethanolamine phosphate + Hexadecanal (R02464, EC 4.1.2.27). Catalysed by sphinganine-1-phosphate aldolase: SGPL1.
  Sphinganine 1-phosphate => Sphinganine. Sphinganine 1-phosphate + H2O <=> Sphinganine + Orthophosphate (R06520, EC 3.1.3.4). Catalysed by phospholipid phosphatase: PLPP3 (107286640), 107287995, PLPP1 (107294978), PLPP2 (107295330); sphingosine-1-phosphate phosphatase 1: 107285160; sphingosine-1-phosphate phosphotase 2: SGPP2 (107289157).
  Phytoceramide => Phytosphingosine. Phytoceramide + H2O <=> Fatty acid + Phytosphingosine (R06528, EC 3.5.1.23). Catalysed by acid ceramidase: ASAH1; neutral ceramidase: ASAH2.
  N-Acylsphingosine => Ceramide 1-phosphate. ATP + N-Acylsphingosine <=> ADP + Ceramide 1-phosphate (R01495, EC 2.7.1.138). Catalysed by ceramide kinase: 107284208, CERK (107294274).
  Ceramide 1-phosphate => N-Acylsphingosine. Ceramide 1-phosphate + H2O <=> N-Acylsphingosine + Orthophosphate (R06522, EC 3.1.3.4). Catalysed by phospholipid phosphatase: PLPP3, 107287995, PLPP1, PLPP2; sphingosine-1-phosphate phosphatase 1: 107285160; sphingosine-1-phosphate phosphotase 2: SGPP2.
  Galactosylceramide => N-Acylsphingosine. Galactosylceramide + H2O <=> D-Galactose + N-Acylsphingosine (R03617, EC 3.2.1.46). Catalysed by galactosylceramidase: GALC (107291164).
  Sphingomyelin => N-Acylsphingosine. Sphingomyelin + H2O <=> N-Acylsphingosine + Choline phosphate (R02541, EC 3.1.4.12). Catalysed by sphingomyelin phosphodiesterase: SMPD1 (107288653); sphingomyelin phosphodiesterase 2: SMPD2 (107289039); sphingomyelin phosphodiesterase 3: SMPD5 (107294683), SMPD3 (107295254); sphingomyelin phosphodiesterase 4: SMPD4 (107289809).
  N-Acylsphingosine <=> Sphingomyelin. N-Acylsphingosine + Phosphatidylcholine <=> Sphingomyelin + 1,2-Diacyl-sn-glycerol (R08969, EC 2.7.8.27). Catalysed by sphingomyelin synthase / ceramide phosphoethanolamine synthase / phosphatidylethanolamine phospholipase C: SGMS2 (107282562), SGMS1 (107285108).
  N-Acylsphingosine => Ceramide phosphoethanolamine. Phosphatidylethanolamine + N-Acylsphingosine <=> Ceramide phosphoethanolamine + 1,2-Diacyl-sn-glycerol (R13541, EC 2.7.8.48). Catalysed by sphingomyelin synthase / ceramide phosphoethanolamine synthase / phosphatidylethanolamine phospholipase C: SGMS2, SGMS1; ceramide phosphoethanolamine synthase / phosphatidylethanolamine phospholipase C: SAMD8 (107298678).
  Digalactosylceramide => Galactosylceramide. Digalactosylceramide + H2O <=> Galactosylceramide + D-Galactose (R04019, EC 3.2.1.22). Catalysed by alpha-galactosidase: GLA (107291584).
  Sulfatide => Galactosylceramide. Sulfatide + H2O <=> Galactosylceramide + Sulfate (R04856, EC 3.1.6.8). Catalysed by arylsulfatase A: ARSA (107298546).
  Digalactosylceramide => Digalactosylceramide sulfate. 3'-Phosphoadenylyl sulfate + Digalactosylceramide <=> Adenosine 3',5'-bisphosphate + Digalactosylceramide sulfate (R05105, EC 2.8.2.11). Catalysed by galactosylceramide sulfotransferase: GAL3ST1.
  Sphingosine => N-Acylsphingosine. Acyl-CoA + Sphingosine <=> CoA + N-Acylsphingosine (R01496, EC 2.3.1.291, 2.3.1.297, 2.3.1.298, 2.3.1.299). Catalysed by sphingoid base N-stearoyltransferase: CERS1; sphingoid base N-palmitoyltransferase: CERS6, CERS5; very-long-chain ceramide synthase: 107291598, CERS2; very-long-chain ceramide synthase / ultra-long-chain ceramide synthase: CERS3.
  Sphingosine => Psychosine. UDP-alpha-D-galactose + Sphingosine <=> UDP + Psychosine (R01928, EC 2.4.1.47). Catalysed by ceramide galactosyltransferase: UGT8.
  Psychosine => Sphingosine. Psychosine + H2O <=> D-Galactose + Sphingosine (R13179, EC 3.2.1.46). Catalysed by galactosylceramidase: GALC.
  Glucosylceramide => N-Acylsphingosine. Glucosylceramide + H2O <=> D-Glucose + N-Acylsphingosine (R01498, EC 3.2.1.45). Catalysed by glucosylceramidase: 107299550, 107299551, 107299552, 107299553, 107299554; non-lysosomal glucosylceramidase: GBA2 (107287341).
  Lactosylceramide => Glucosylceramide. Lactosylceramide + H2O <=> Glucosylceramide + D-Galactose (R03355, EC 3.2.1.23). Catalysed by beta-galactosidase: GLB1 (107293627).
  Lactosylceramide => Lactosylceramide sulfate. 3'-Phosphoadenylyl sulfate + Lactosylceramide <=> Adenosine 3',5'-bisphosphate + Lactosylceramide sulfate (R12960, EC 2.8.2.11). Catalysed by galactosylceramide sulfotransferase: GAL3ST1.
  Lactosylceramide sulfate => Lactosylceramide. Lactosylceramide sulfate + H2O <=> Lactosylceramide + Sulfate (R12961, EC 3.1.6.8). Catalysed by arylsulfatase A: ARSA.
  Lactosylceramide sulfate => Gangliotriaosylceramide-II3 sulfate. UDP-N-acetyl-D-galactosamine + Lactosylceramide sulfate <=> UDP + Gangliotriaosylceramide-II3 sulfate (R12962, EC 2.4.1.92). Catalysed by (N-Acetylneuraminyl)-galactosylglucosylceramide N-acetylgalactosaminyltransferase: B4GALNT1 (107294728).
  Gangliotriaosylceramide-II3 sulfate => Lactosylceramide sulfate. Gangliotriaosylceramide-II3 sulfate + H2O <=> Lactosylceramide sulfate + N-Acetyl-D-galactosamine (R12963, EC 3.2.1.52). Catalysed by hexosaminidase: HEXB (107291173), HEXA (107299997).
  Sphingosine 1-phosphate => Sphingosine. Sphingosine 1-phosphate + H2O <=> Sphingosine + Orthophosphate (R06521, EC 3.1.3.4). Catalysed by phospholipid phosphatase: PLPP3, 107287995, PLPP1, PLPP2; sphingosine-1-phosphate phosphatase 1: 107285160; sphingosine-1-phosphate phosphotase 2: SGPP2.
  GM4 => Galactosylceramide. Galactosylceramide + N-Acetylneuraminate <=> GM4 + H2O (R04018, EC 3.2.1.18). Catalysed by sialidase-1: NEU1 (107298256); sialidase-2/3/4: 107287016, 107287017, NEU4 (107294963).
  Globoside => alpha-D-Galactosyl-(1->4)-beta-D-galactosyl-(1->4)-beta-D-glucosyl-(1<->1)-ceramide. alpha-D-Galactosyl-(1->4)-beta-D-galactosyl-(1->4)-beta-D-glucosyl-(1<->1)-ceramide + N-Acetyl-D-galactosamine <=> Globoside + H2O (R04184, EC 3.2.1.52). Catalysed by hexosaminidase: HEXB, HEXA.
  alpha-D-Galactosyl-(1->4)-beta-D-galactosyl-(1->4)-beta-D-glucosyl-(1<->1)-ceramide => Lactosylceramide. alpha-D-Galactosyl-(1->4)-beta-D-galactosyl-(1->4)-beta-D-glucosyl-(1<->1)-ceramide + H2O <=> D-Galactose + Lactosylceramide (R03618, EC 3.2.1.22). Catalysed by alpha-galactosidase: GLA.
  D-Galactosyl-N-acetyl-D-galactosaminyl-(N-acetylneuraminyl)-D-galactosyl-D-glucosylceramide => N-Acetyl-D-galactosaminyl-(N-acetylneuraminyl)-D-galactosyl-D-glucosylceramide. D-Galactosyl-N-acetyl-D-galactosaminyl-(N-acetylneuraminyl)-D-galactosyl-D-glucosylceramide + H2O <=> N-Acetyl-D-galactosaminyl-(N-acetylneuraminyl)-D-galactosyl-D-glucosylceramide + D-Galactose (R04633, EC 3.2.1.23). Catalysed by beta-galactosidase: GLB1.
  N-Acetyl-D-galactosaminyl-(N-acetylneuraminyl)-D-galactosyl-D-glucosylceramide => GM3. N-Acetyl-D-galactosaminyl-(N-acetylneuraminyl)-D-galactosyl-D-glucosylceramide + H2O <=> GM3 + N-Acetyl-D-galactosamine (R04586, EC 3.2.1.52). Catalysed by hexosaminidase: HEXB, HEXA.
  GM3 => Lactosylceramide. Lactosylceramide + N-Acetylneuraminate <=> GM3 + H2O (R03491, EC 3.2.1.18). Catalysed by sialidase-1: NEU1; sialidase-2/3/4: 107287016, 107287017, NEU4.
  GA1 => GA2. GA1 + H2O <=> GA2 + D-Galactose (R05112, EC 3.2.1.23). Catalysed by beta-galactosidase: GLB1.
  GA2 => Lactosylceramide. GA2 + H2O <=> Lactosylceramide + N-Acetyl-D-galactosamine (R03492, EC 3.2.1.52). Catalysed by hexosaminidase: HEXB, HEXA.
  D-Glucosylsphingosine => Sphingosine. D-Glucosylsphingosine + H2O <=> D-Glucose + Sphingosine (R13178, EC 3.2.1.45). Catalysed by glucosylceramidase: 107299550, 107299551, 107299552, 107299553, 107299554; non-lysosomal glucosylceramidase: GBA2.

## Other genes on the map
  107285431: prosaposin [K12382]
  114922409: prosaposin-like [K12382]
  GM2A (107295507): ganglioside GM2 activator [K12383]

## Modules complete in this genome
  Lactosylceramide biosynthesis (M00066)
  Sphingosine biosynthesis (M00099)
  Sphingosine degradation (M00100)
  Sulfoglycolipids biosynthesis, ceramide/1-alkyl-2-acylglycerol => sulfatide/seminolipid (M00067)
  Ceramide biosynthesis (M00094)
